A KEGG organism pathway
Organism: Mahella australiensis (Prokaryotes > Bacteria > Clostridia > Mahella)
Derived from the reference map by orthology, which does not show that the pathway is active here.

Genes:
Mahau_0676: RNA-binding protein Hfq [K03666]
Mahau_0528: anthranilate synthase, component I [K01657; EC 4.1.3.27]
Mahau_2862: two component transcriptional regulator, winged helix family [K07667]
Mahau_0494: amino acid/amide ABC transporter substrate-binding protein, HAAT family [K01999]
Mahau_0493: amino acid/amide ABC transporter membrane protein 1, HAAT family [K01997]
Mahau_0492: amino acid/amide ABC transporter membrane protein 2, HAAT family [K01998]
Mahau_0491: amino acid/amide ABC transporter ATP-binding protein 1, HAAT family [K01995]
Mahau_0490: amino acid/amide ABC transporter ATP-binding protein 2, HAAT family [K01996]
Mahau_1112: glycoside hydrolase family 5 [K01218; EC 3.2.1.78]
Mahau_1521: diaminohydroxyphosphoribosylaminopyrimidine deaminase; 5-amino-6-(5-phosphoribosylamino)uracil reductase [K11752; EC 3.5.4.26, 1.1.1.193]
Mahau_0495: hypothetical protein [K07800]
Mahau_0496: Accessory gene regulator B [K07813]
Mahau_1523: extracellular solute-binding protein family 5 [K15580]
Mahau_1524: binding-protein-dependent transport systems inner membrane component [K15581]
Mahau_1525: binding-protein-dependent transport systems inner membrane component [K15582]
Mahau_1526: oligopeptide/dipeptide ABC transporter, ATPase subunit [K15583]
Mahau_1527: oligopeptide/dipeptide ABC transporter, ATPase subunit [K10823]
Mahau_1210: extracellular solute-binding protein family 5 [K02035]
Mahau_1198: extracellular solute-binding protein family 5 [K02035]
Mahau_1197: extracellular solute-binding protein family 5 [K02035]
Mahau_1216: extracellular solute-binding protein family 5 [K02035]
Mahau_2071: binding-protein-dependent transport systems inner membrane component [K02033]
Mahau_1199: binding-protein-dependent transport systems inner membrane component [K02033]
Mahau_2070: binding-protein-dependent transport systems inner membrane component [K02034]
Mahau_1200: binding-protein-dependent transport systems inner membrane component [K02034]
Mahau_1201: oligopeptide/dipeptide ABC transporter, ATPase subunit [K02031]
Mahau_2069: oligopeptide/dipeptide ABC transporter, ATPase subunit [K02031]
Mahau_1202: oligopeptide/dipeptide ABC transporter, ATPase subunit [K02032]
Mahau_2068: oligopeptide/dipeptide ABC transporter, ATPase subunit [K02032]
Mahau_2964: membrane protein insertase, YidC/Oxa1 family [K03217]
Mahau_2170: preprotein translocase, SecE subunit [K03073]
Mahau_1879: preprotein translocase, SecG subunit [K03075]
Mahau_2136: protein translocase subunit secY/sec61 alpha [K03076]
Mahau_0922: protein translocase subunit yajC [K03210]
Mahau_2656: protein translocase subunit secA [K03070; EC 7.4.2.8]
Mahau_1054: signal recognition particle-docking protein FtsY [K03110]
Mahau_1056: signal recognition particle subunit FFH/SRP54 (srp54) [K03106; EC 3.6.5.4]
Mahau_1461: sporulation transcriptional activator Spo0A [K07699]

The pathway described above: Quorum sensing - Mahella australiensis
KEGG pathway mas02024
Class: Cellular Processes > Cellular community - prokaryotes

Quorum sensing (QS) is a regulatory system that allows bacteria to share information about cell density and adjust gene expression accordingly. All QS bacteria produce and release chemical signal molecules called autoinducers (AIs) that increase in concentration as a function of cell density. The most commonly studied AIs belong to one of the following three categories: acylated homoserine lactones, also referred to as AI-1, used by Gram-negative bacteria; peptide signals, used by Gram-positive bacteria; and AI-2, used by both Gram-negative and Gram-positive bacteria. QS can be divided into at least 4 steps: production of AIs by the bacterial cell; release of AIs, either actively or passively, into the surrounding environment; recognition of AIs by specific receptors; and leading to changes in gene regulation once they exceed a threshold concentration. The processes controlled by QS include virulence, competence, conjugation, antibiotic production, motility, sporulation, and biofilm formation.
